# AA60G00170 targets

Organism: Aethionema arabicum
Source: PlantRegMap
Method: promoter motif matches that lie in conserved elements or pass the FunTFBS conservation filter

Targets with a functional binding site (FunTFBS) (503):
AA102G00033, AA102G00084, AA102G00109, AA102G00123, AA102G00228, AA102G00235, AA102G00251, AA102G00264, AA102G00315, AA1034G00001, AA103G00014, AA104G00005, AA10G00067, AA10G00097, AA10G00101, AA10G00171, AA10G00187, AA10G00237, AA10G00297, AA10G00316, AA10G00333, AA10G00370, AA110G00013, AA112G00003, AA115G00003,
AA118G00027, AA118G00057, AA118G00064, AA11G00017, AA11G00037, AA11G00066, AA11G00094, AA123G00027, AA123G00078, AA123G00096, AA123G00132, AA12G00050, AA12G00065, AA12G00171, AA12G00194, AA12G00209, AA134G00044, AA136G00007, AA13G00042, AA13G00081, AA144G00002, AA14G00008, AA14G00031, AA14G00037, AA14G00103,
AA152G00001, AA157G00002, AA15G00022, AA15G00023, AA15G00127, AA15G00132, AA15G00140, AA15G00141, AA15G00312, AA169G00009, AA16G00070, AA16G00084, AA17G00044, AA18G00014, AA18G00054, AA18G00099, AA18G00101, AA18G00102, AA18G00116, AA18G00138, AA18G00186, AA18G00188, AA18G00189, AA18G00215, AA191G00001,
AA198G00025, AA198G00026, AA19G00051, AA19G00052, AA19G00062, AA19G00077, AA19G00096, AA19G00112, AA19G00113, AA19G00124, AA19G00146, AA19G00147, AA19G00159, AA19G00162, AA19G00261, AA19G00313, AA19G00322, AA19G00404, AA19G00419, AA19G00438, AA1G00066, AA1G00095, AA1G00122, AA20G00046, AA20G00064,
AA20G00069, AA211G00003, AA215G00003, AA217G00003, AA21G00012, AA21G00217, AA21G00263, AA21G00322, AA21G00363, AA21G00407, AA21G00534, AA21G00538, AA228G00010, AA22G00085, AA231G00002, AA23G00014, AA246G00009, AA248G00001, AA25G00041, AA25G00058, AA25G00100, AA25G00101, AA25G00114, AA25G00129, AA260G00006,
AA26G00072, AA26G00090, AA26G00115, AA26G00124, AA26G00125, AA26G00211, AA26G00229, AA26G00235, AA26G00236, AA26G00249, AA26G00273, AA26G00310, AA26G00384, AA26G00387, AA26G00388, AA26G00393, AA26G00426, AA26G00427, AA26G00442, AA26G00506, AA26G00514, AA26G00575, AA26G00581, AA26G00621, AA26G00626,
AA26G00757, AA26G00758, AA26G00820, AA26G00821, AA27G00022, AA27G00183, AA28G00035, AA290G00006, AA290G00007, AA29G00025, AA29G00044, AA29G00061, AA29G00070, AA29G00143, AA29G00154, AA29G00209, AA29G00221, AA29G00227, AA29G00237, AA29G00261, AA29G00265, AA29G00302, AA29G00313, AA2G00004, AA2G00079,
AA2G00084, AA2G00146, AA2G00147, AA2G00176, AA2G00205, AA304G00010, AA30G00007, AA30G00020, AA30G00021, AA30G00094, AA30G00101, AA30G00107, AA30G00168, AA30G00183, AA30G00338, AA30G00358, AA31G00061, AA31G00062, AA31G00075, AA31G00076, AA31G00104, AA31G00122, AA31G00124, AA31G00131, AA31G00194,
AA31G00231, AA31G00236, AA31G00254, AA31G00299, AA31G00352, AA31G00375, AA31G00379, AA31G00408, AA31G00411, AA31G00435, AA31G00477, AA31G00503, AA31G00626, AA31G00710, AA31G00729, AA31G00730, AA31G00755, AA31G00765, AA31G00826, AA31G00883, AA31G00884, AA31G00885, AA31G00890, AA32G00119, AA32G00128,
AA32G00133, AA32G00217, AA32G00218, AA32G00221, AA32G00267, AA32G00279, AA32G00334, AA32G00335, AA32G00379, AA32G00401, AA32G00405, AA32G00414, AA32G00419, AA32G00436, AA32G00464, AA32G00524, AA32G00545, AA32G00563, AA32G00755, AA32G00756, AA32G01068, AA32G01069, AA32G01088, AA32G01096, AA32G01100,
AA32G01163, AA33G00042, AA33G00073, AA33G00085, AA33G00093, AA33G00094, AA33G00208, AA33G00255, AA33G00353, AA34G00020, AA35G00038, AA36G00019, AA36G00053, AA37G00052, AA37G00125, AA37G00163, AA37G00191, AA37G00192, AA38G00011, AA38G00039, AA38G00047, AA38G00102, AA38G00112, AA394G00010, AA394G00011,
AA398G00002, AA39G00012, AA39G00095, AA39G00165, AA39G00188, AA39G00195, AA39G00198, AA39G00199, AA39G00226, AA39G00262, AA39G00275, AA39G00276, AA39G00374, AA39G00382, AA39G00468, AA39G00480, AA39G00489, AA39G00554, AA39G00625, AA39G00733, AA39G00793, AA3G00021, AA3G00023, AA3G00060, AA3G00133,
AA3G00138, AA3G00163, AA3G00233, AA3G00264, AA40G00130, AA40G00141, AA40G00236, AA40G00266, AA40G00282, AA40G00360, AA40G00362, AA40G00390, AA40G00496, AA40G00505, AA40G00547, AA40G00558, AA40G00569, AA41G00039, AA42G00043, AA42G00045, AA42G00048, AA43G00001, AA44G00008, AA44G00193, AA44G00194,
AA44G00223, AA44G00275, AA44G00281, AA44G00335, AA44G00345, AA44G00357, AA44G00406, AA44G00418, AA44G00422, AA44G00517, AA44G00600, AA45G00012, AA46G00025, AA46G00097, AA46G00104, AA46G00105, AA46G00117, AA46G00121, AA46G00181, AA46G00192, AA46G00193, AA46G00215, AA46G00216, AA47G00002, AA49G00048,
AA4G00019, AA4G00115, AA4G00116, AA4G00139, AA4G00153, AA4G00157, AA4G00189, AA4G00224, AA4G00256, AA4G00257, AA4G00292, AA50G00063, AA50G00064, AA52G00006, AA52G00040, AA53G00313, AA53G00314, AA53G00317, AA53G00330, AA53G00433, AA53G00434, AA53G00477, AA53G00532, AA53G00592, AA53G00623,
AA53G00890, AA53G00898, AA53G00937, AA53G01107, AA53G01113, AA53G01130, AA53G01131, AA53G01136, AA53G01304, AA53G01328, AA53G01330, AA53G01373, AA54G00045, AA54G00046, AA54G00186, AA54G00187, AA54G00220, AA54G00352, AA54G00418, AA54G00425, AA54G00426, AA55G00006, AA55G00020, AA56G00052, AA57G00025,
AA57G00026, AA57G00027, AA57G00028, AA57G00046, AA57G00185, AA57G00211, AA57G00306, AA57G00428, AA57G00429, AA57G00472, AA57G00491, AA5G00066, AA5G00072, AA5G00132, AA5G00150, AA5G00190, AA5G00270, AA5G00286, AA60G00001, AA60G00054, AA60G00072, AA60G00129, AA60G00190, AA61G00062, AA61G00082,
AA61G00088, AA61G00089, AA61G00220, AA61G00353, AA61G00385, AA61G00568, AA61G00575, AA61G00594, AA61G00634, AA61G00669, AA61G00670, AA61G00687, AA62G00001, AA62G00081, AA64G00022, AA65G00105, AA65G00111, AA65G00153, AA69G00051, AA6G00271, AA6G00329, AA6G00345, AA6G00349, AA71G00019, AA72G00012,
AA75G00001, AA75G00006, AA75G00049, AA78G00007, AA78G00037, AA78G00038, AA79G00014, AA7G00017, AA7G00054, AA7G00058, AA7G00070, AA7G00089, AA7G00090, AA814G00003, AA81G00067, AA877G00001, AA87G00075, AA87G00082, AA87G00084, AA87G00098, AA87G00099, AA87G00208, AA87G00221, AA87G00248, AA87G00265,
AA87G00345, AA87G00386, AA87G00392, AA89G00039, AA89G00040, AA8G00017, AA8G00045, AA8G00066, AA8G00067, AA8G00159, AA8G00230, AA8G00231, AA8G00237, AA8G00267, AA93G00041, AA93G00042, AA93G00123, AA93G00124, AA93G00192, AA93G00193, AA93G00250, AA96G00111, AA96G00133, AA96G00147, AA96G00161,
AA9G00031, AA9G00032, AA9G00081

Targets with a motif in a conserved element (488):
AA102G00023, AA102G00104, AA10G00084, AA10G00155, AA10G00315, AA10G00373, AA10G00374, AA10G00477, AA118G00066, AA11G00030, AA11G00036, AA123G00054, AA123G00066, AA123G00129, AA128G00001, AA12G00012, AA12G00013, AA12G00026, AA12G00047, AA12G00097, AA131G00066, AA136G00002, AA139G00004, AA13G00003, AA13G00046,
AA13G00126, AA149G00011, AA1538G00001, AA15G00068, AA15G00095, AA15G00158, AA15G00173, AA15G00209, AA15G00279, AA161G00005, AA169G00003, AA16G00005, AA16G00026, AA16G00081, AA17G00031, AA17G00036, AA17G00101, AA18G00085, AA18G00086, AA18G00112, AA18G00144, AA18G00145, AA18G00196, AA18G00202, AA18G00217,
AA18G00231, AA19G00165, AA19G00174, AA19G00223, AA19G00256, AA19G00259, AA19G00264, AA19G00265, AA19G00273, AA19G00420, AA19G00422, AA1G00037, AA1G00053, AA1G00161, AA200G00007, AA205G00004, AA20G00032, AA215G00005, AA218G00009, AA21G00050, AA21G00051, AA21G00061, AA21G00067, AA21G00129, AA21G00248,
AA21G00255, AA21G00261, AA21G00326, AA21G00335, AA21G00342, AA21G00395, AA21G00410, AA21G00441, AA21G00461, AA21G00472, AA21G00498, AA21G00499, AA21G00532, AA21G00533, AA221G00010, AA228G00018, AA22G00045, AA231G00013, AA23G00083, AA23G00087, AA246G00008, AA25G00013, AA25G00030, AA25G00052, AA25G00089,
AA26G00074, AA26G00076, AA26G00083, AA26G00123, AA26G00139, AA26G00165, AA26G00169, AA26G00171, AA26G00199, AA26G00264, AA26G00268, AA26G00274, AA26G00286, AA26G00309, AA26G00389, AA26G00390, AA26G00399, AA26G00408, AA26G00441, AA26G00475, AA26G00497, AA26G00502, AA26G00567, AA26G00603, AA26G00671,
AA26G00703, AA26G00708, AA26G00747, AA26G00766, AA26G00771, AA26G00783, AA27G00028, AA27G00069, AA27G00194, AA27G00204, AA27G00218, AA28G00002, AA29G00067, AA29G00072, AA29G00103, AA29G00121, AA29G00122, AA29G00163, AA29G00170, AA29G00217, AA29G00226, AA29G00240, AA29G00249, AA29G00332, AA29G00336,
AA2G00044, AA2G00148, AA2G00149, AA303G00008, AA304G00006, AA30G00016, AA30G00080, AA30G00099, AA30G00100, AA30G00103, AA30G00158, AA30G00182, AA30G00187, AA30G00202, AA30G00203, AA30G00223, AA30G00257, AA30G00276, AA30G00328, AA30G00336, AA30G00371, AA310G00004, AA31G00020, AA31G00023, AA31G00173,
AA31G00175, AA31G00183, AA31G00259, AA31G00264, AA31G00267, AA31G00279, AA31G00341, AA31G00359, AA31G00364, AA31G00381, AA31G00405, AA31G00406, AA31G00407, AA31G00421, AA31G00506, AA31G00642, AA31G00643, AA31G00700, AA31G00753, AA31G00754, AA31G00764, AA31G00770, AA31G00869, AA31G00879, AA321G00003,
AA32G00084, AA32G00092, AA32G00126, AA32G00193, AA32G00230, AA32G00245, AA32G00246, AA32G00247, AA32G00316, AA32G00326, AA32G00357, AA32G00475, AA32G00520, AA32G00530, AA32G00565, AA32G00566, AA32G00579, AA32G00603, AA32G00637, AA32G00672, AA32G00682, AA32G00719, AA32G00839, AA32G00861, AA32G00882,
AA32G00991, AA32G01064, AA32G01121, AA32G01147, AA32G01150, AA32G01198, AA336G00003, AA33G00084, AA33G00125, AA33G00223, AA35G00009, AA37G00143, AA38G00029, AA38G00037, AA38G00068, AA38G00097, AA39G00150, AA39G00204, AA39G00205, AA39G00252, AA39G00258, AA39G00259, AA39G00283, AA39G00304, AA39G00308,
AA39G00357, AA39G00384, AA39G00385, AA39G00386, AA39G00417, AA39G00448, AA39G00550, AA39G00682, AA39G00713, AA39G00728, AA39G00781, AA3G00041, AA3G00065, AA3G00216, AA40G00087, AA40G00146, AA40G00150, AA40G00195, AA40G00218, AA40G00299, AA40G00340, AA40G00341, AA40G00379, AA40G00388, AA40G00400,
AA40G00439, AA40G00447, AA40G00516, AA40G00656, AA41G00046, AA42G00019, AA42G00037, AA430G00002, AA43G00102, AA44G00042, AA44G00190, AA44G00203, AA44G00253, AA44G00272, AA44G00277, AA44G00493, AA44G00494, AA44G00495, AA44G00547, AA44G00575, AA44G00582, AA44G00610, AA44G00647, AA44G00676, AA44G00684,
AA44G00704, AA464G00002, AA46G00110, AA46G00119, AA46G00134, AA46G00202, AA47G00003, AA47G00038, AA4G00005, AA4G00066, AA4G00068, AA4G00144, AA4G00151, AA4G00212, AA4G00214, AA4G00262, AA4G00331, AA52G00017, AA53G00007, AA53G00023, AA53G00049, AA53G00254, AA53G00263, AA53G00383, AA53G00478,
AA53G00516, AA53G00616, AA53G00863, AA53G00896, AA53G00923, AA53G00942, AA53G01016, AA53G01019, AA53G01040, AA53G01093, AA53G01094, AA53G01154, AA53G01180, AA53G01210, AA53G01294, AA53G01324, AA53G01337, AA53G01366, AA53G01376, AA53G01402, AA53G01406, AA54G00004, AA54G00036, AA54G00038, AA54G00051,
AA54G00089, AA54G00174, AA54G00199, AA54G00234, AA54G00250, AA54G00356, AA54G00376, AA54G00431, AA55G00009, AA55G00063, AA56G00007, AA56G00010, AA57G00066, AA57G00165, AA57G00175, AA57G00228, AA57G00329, AA57G00357, AA57G00432, AA57G00488, AA57G00500, AA593G00002, AA59G00020, AA5G00012, AA5G00073,
AA5G00097, AA5G00130, AA5G00200, AA5G00253, AA5G00261, AA60G00002, AA60G00009, AA60G00023, AA60G00025, AA60G00099, AA60G00153, AA60G00168, AA60G00211, AA60G00222, AA60G00226, AA60G00279, AA61G00053, AA61G00081, AA61G00156, AA61G00159, AA61G00227, AA61G00248, AA61G00467, AA61G00487, AA61G00489,
AA61G00503, AA61G00544, AA61G00561, AA61G00645, AA61G00652, AA65G00046, AA65G00066, AA65G00089, AA65G00186, AA65G00192, AA65G00242, AA65G00251, AA65G00262, AA65G00277, AA65G00284, AA65G00303, AA66G00022, AA68G00049, AA68G00053, AA6G00057, AA6G00225, AA6G00235, AA6G00236, AA6G00242, AA6G00266,
AA6G00267, AA6G00277, AA6G00287, AA704G00001, AA70G00030, AA71G00002, AA71G00003, AA72G00028, AA74G00012, AA74G00013, AA751G00004, AA77G00025, AA77G00026, AA77G00031, AA78G00026, AA78G00027, AA79G00048, AA7G00049, AA7G00052, AA7G00086, AA7G00107, AA7G00144, AA83G00024, AA84G00015, AA85G00018,
AA87G00080, AA87G00088, AA87G00093, AA87G00118, AA87G00124, AA87G00276, AA8G00007, AA8G00011, AA8G00130, AA8G00141, AA8G00161, AA8G00192, AA8G00223, AA8G00234, AA8G00276, AA8G00337, AA8G00340, AA8G00343, AA8G00361, AA8G00364, AA92G00003, AA93G00101, AA93G00104, AA93G00126, AA93G00136,
AA93G00205, AA93G00216, AA96G00024, AA96G00068, AA96G00089, AA96G00134, AA96G00164, AA993G00001, AA99G00009, AA9G00037, AA9G00086, AA9G00177, AA9G00200
